Glycolysis in Celeribacter baekdonensis DSM 27375
Subsystem of EMBL GEMs Celeribacter baekdonensis DSM 27375, a genome-scale metabolic model of Celeribacter baekdonensis DSM 27375. It holds 3 reactions and 4 genes.
The model file names no subsystems; reactions are grouped by the subsystem or pathway that their identifiers have in BiGG, VMH, KEGG or MetaCyc, so a group may be only a fragment of its pathway.

1. Dehydrogluconokinase (2DHGLCK), EC 2.7.1.13
   ATP + 2 H+ + 2-Dehydro-D-gluconate -> ADP + 6-Phospho-2-dehydro-D-gluconate  (cytosol)
   Genes: BLT54_RS15610 [WP_074646230_1]

2. Phosphogluconate 2 dehydrogenase (PGLCNDH), EC 1.1.1.43
   NADPH + 6-Phospho-2-dehydro-D-gluconate <-> 6-Phospho-D-gluconate + 2 H+ + NADP+  (cytosol)
   Genes: BLT54_RS06340 [WP_074642323_1]

3. GADktpp, EC 1.1.99.3
   FAD [cytosol] + D-Gluconate [periplasm] <-> FADH2 [cytosol] + 2-Dehydro-D-gluconate [periplasm]
   Genes: BLT54_RS15395 [WP_074646191_1] and BLT54_RS18170 [WP_074646598_1]